Complex: Predicted complex SIX3-SIX6
Organism: Homo sapiens
Complex Portal accession: CPX-18323

Components:
SIX3 (Homeobox protein SIX3, UniProt O95343)
SIX6 (Homeobox protein SIX6, UniProt O95475)

hu.MAP: huMAP3_02621.1
Evidence: machine learning method evidence used in automatic assertion (ECO:0008004)